MapMan bin: Photosynthesis > calvin cycle > fructose-1,6-bisphosphatase
Species: Eucalyptus grandis
Database: MapMan bin assignment (PLAZA 5.0)
Identifier: 1.2.6
Parent bin: Photosynthesis > calvin cycle

Genes assigned to this bin (2):
- LOC104433100 (fructose-1,6-bisphosphatase, chloroplastic)
- LOC104433102 (fructose-1,6-bisphosphatase, chloroplastic)
